Organism: Pararhizobium mangrovi. Proteins placed by automatic annotation (unreviewed entries).

Sub-pathway: D-glyceraldehyde 3-phosphate and glycerone phosphate from D-glucose
Step 2 of 4: glucose-6-phosphate isomerase (EC 5.3.1.9). Genes: pgi (FJU11_13170, A0A506U2V9)
  alpha-D-glucose 6-phosphate = beta-D-fructose 6-phosphate [RHEA:11816]
Step 4 of 4: fructose-bisphosphate aldolase (EC 4.1.2.13). Genes: FJU11_11485 (A0A506U2A4)
  beta-D-fructose 1,6-bisphosphate = D-glyceraldehyde 3-phosphate + dihydroxyacetone phosphate [RHEA:14729]

Sub-pathway: D-glyceraldehyde 3-phosphate from glycerone phosphate
Step 1 of 1: triose-phosphate isomerase (EC 5.3.1.1). Genes: FJU11_15820 (A0A506TVR6), tpiA (FJU11_04010, A0A506UGT0)
  D-glyceraldehyde 3-phosphate = dihydroxyacetone phosphate [RHEA:18585]

Sub-pathway: pyruvate from D-glyceraldehyde 3-phosphate
Step 2 of 5: phosphoglycerate kinase (EC 2.7.2.3). Genes: pgk (FJU11_11490, A0A506U4W7)
  (2R)-3-phosphoglycerate + ATP = (2R)-3-phospho-glyceroyl phosphate + ADP [RHEA:14801]
Step 3 of 5: phosphoglycerate mutase (2,3-diphosphoglycerate-dependent) (EC 5.4.2.11); phosphoglycerate mutase (2,3-diphosphoglycerate-independent) (EC 5.4.2.12). Genes: gpmA (FJU11_14640, A0A506TZ08)
  (2R)-2-phosphoglycerate = (2R)-3-phosphoglycerate [RHEA:15901]
Step 4 of 5: phosphopyruvate hydratase (EC 4.2.1.11). Genes: eno (FJU11_03985, A0A506UAF7)
  (2R)-2-phosphoglycerate = phosphoenolpyruvate + H2O [RHEA:10164]
Step 5 of 5: pyruvate kinase (EC 2.7.1.40). Genes: pyk (FJU11_13750, A0A506U470)
  pyruvate + ATP = phosphoenolpyruvate + ADP + H(+) [RHEA:18157]

Pathway: glycolysis (carbohydrate degradation) in Pararhizobium mangrovi.
